Glycine, serine and threonine metabolism - Methyloraptor flagellatus
KEGG pathway mflg00260
Organism: Methyloraptor flagellatus (Prokaryotes > Bacteria > Alphaproteobacteria > Methyloraptor)
Derived from the reference map by orthology, which does not show that the pathway is active here.
Only part of this genome's gene assignments is listed here.
Class: Metabolism > Amino acid metabolism

Serine is derived from 3-phospho-D-glycerate, an intermediate of glycolysis, and glycine is derived from serine. Threonine is an essential amino acid, which animals cannot synthesize. In bacteria and plants, threonine is derived from aspartate.

## Betaine degradation, bacteria, betaine => pyruvate (module M00975, complete in this genome)
Step 1: Betaine => N,N-Dimethylglycine. Reaction R13016.
Step 2: N,N-Dimethylglycine => Sarcosine. Reaction R01564 or R01565 or R13028.
Step 3: Sarcosine => Glycine. Sarcosine + H2O + Oxygen <=> Glycine + Formaldehyde + Hydrogen peroxide (R00610, EC 1.5.3.1). Catalysed by sarcosine oxidase, subunit gamma: ABS361_04355. Alternatively: Sarcosine + Tetrahydrofolate + Oxygen <=> Glycine + 5,10-Methylenetetrahydrofolate + Hydrogen peroxide (R12967, EC 1.5.3.24). Catalysed by sarcosine oxidase, subunit gamma: ABS361_04355.
Step 4: Glycine <=> L-Serine. 5,10-Methylenetetrahydrofolate + Glycine + H2O <=> Tetrahydrofolate + L-Serine (R00945, EC 2.1.2.1). Catalysed by glycine hydroxymethyltransferase: glyA (ABS361_10460), glyA (ABS361_11460).
Step 5: L-Serine => Pyruvate. L-Serine <=> Pyruvate + Ammonia (R00220, EC 4.3.1.19). Catalysed by threonine dehydratase: ABS361_00475.

## Betaine biosynthesis, choline => betaine (module M00555, complete in this genome)
Step 1: Choline => Betaine aldehyde. Choline + Acceptor <=> Betaine aldehyde + Reduced acceptor (R01025, EC 1.1.99.1). Catalysed by choline dehydrogenase: betA (ABS361_10295).
Step 2: Betaine aldehyde => Betaine. Betaine aldehyde + NAD+ + H2O <=> Betaine + NADH + 2 H+ (R02565, EC 1.2.1.8). Catalysed by betaine-aldehyde dehydrogenase: betB (ABS361_10300). Alternatively: Betaine aldehyde + NADP+ + H2O <=> Betaine + NADPH + 2 H+ (R02566, EC 1.2.1.8). Catalysed by betaine-aldehyde dehydrogenase: betB.

## Glycine cleavage system (module M00621, partly present)
Step 1: Glycine + Lipoylprotein <=> [Protein]-S8-aminomethyldihydrolipoyllysine + CO2 (R03425, EC 1.4.4.2). Catalysed by glycine cleavage system P protein (glycine dehydrogenase) subunit 1: gcvPA (ABS361_13570).
Step 2: [Protein]-S8-aminomethyldihydrolipoyllysine + Tetrahydrofolate <=> Dihydrolipoylprotein + 5,10-Methylenetetrahydrofolate + Ammonia (R04125, EC 2.1.2.10). Catalysed by glycine cleavage system T protein (aminomethyltransferase): gcvT (ABS361_13560).
Step 3: Dihydrolipoylprotein => Lipoylprotein. Dihydrolipoylprotein + NAD+ <=> Lipoylprotein + NADH + H+ (R03815, EC 1.8.1.4). Catalysed by dihydrolipoyl dehydrogenase: lpdA (ABS361_07010), lpdA (ABS361_20270).
Step 4: From the substrate of step 2: Glycine + Tetrahydrofolate => Ammonia + 5,10-Methylenetetrahydrofolate. Glycine + Tetrahydrofolate + NAD+ <=> 5,10-Methylenetetrahydrofolate + Ammonia + CO2 + NADH + H+ (R01221, EC 1.4.1.27). Catalysed by glycine cleavage system P protein (glycine dehydrogenase) subunit 1: gcvPA; dihydrolipoyl dehydrogenase: lpdA; glycine cleavage system T protein (aminomethyltransferase): gcvT; glycine cleavage system H protein: gcvH (ABS361_13565).

## Serine biosynthesis, glycerate-3P => serine (module M00020, partly present)
Step 1: 3-Phospho-D-glycerate <=> 3-Phosphonooxypyruvate. 3-Phospho-D-glycerate + NAD+ <=> 3-Phosphonooxypyruvate + NADH + H+ (R01513, EC 1.1.1.95). Catalysed by D-3-phosphoglycerate dehydrogenase / 2-oxoglutarate reductase: serA (ABS361_00605).
Step 2: 3-Phosphonooxypyruvate <=> O-Phospho-L-serine. Reaction R04173.
Step 3: O-Phospho-L-serine => L-Serine. O-Phospho-L-serine + H2O <=> L-Serine + Orthophosphate (R00582, EC 3.1.3.3). Catalysed by phosphoserine phosphatase: serB (ABS361_03050).

## Further reactions
4-Phospho-L-aspartate => L-Aspartate 4-semialdehyde. L-Aspartate 4-semialdehyde + Orthophosphate + NADP+ <=> 4-Phospho-L-aspartate + NADPH + H+ (R02291, EC 1.2.1.11). Catalysed by aspartate-semialdehyde dehydrogenase: ABS361_19945.
O-Phospho-L-homoserine => L-Threonine. O-Phospho-L-homoserine + H2O <=> L-Threonine + Orthophosphate (R01466, EC 4.2.3.1). Catalysed by threonine synthase: thrC (ABS361_13640).
L-Serine + L-Homocysteine => L-Cystathionine. L-Serine + L-Homocysteine <=> L-Cystathionine + H2O (R01290, EC 4.2.1.22). Catalysed by cystathionine beta-synthase: ABS361_05490.
Aminoacetone => Methylglyoxal. Aminoacetone + H2O + Oxygen <=> Methylglyoxal + Ammonia + Hydrogen peroxide (R02529, EC 1.4.3.4). Catalysed by monoamine oxidase: ABS361_09235.
Glycine => 5-Aminolevulinate. Succinyl-CoA + Glycine <=> 5-Aminolevulinate + CoA + CO2 (R00830, EC 2.3.1.37). Catalysed by 5-aminolevulinate synthase: hemA (ABS361_14250).
L-Threonine => 2-Oxobutanoate. L-Threonine <=> 2-Oxobutanoate + Ammonia (R00996, EC 4.3.1.19). Catalysed by threonine dehydratase: ABS361_00475.
L-Serine => L-Cysteine. L-Serine + Hydrogen sulfide <=> L-Cysteine + H2O (R00891, EC 4.2.1.22). Catalysed by cystathionine beta-synthase: ABS361_05490.
L-Serine => L-Tryptophan. L-Serine + Indoleglycerol phosphate <=> L-Tryptophan + D-Glyceraldehyde 3-phosphate + H2O (R02722, EC 4.2.1.20). Catalysed by tryptophan synthase alpha chain: trpA (ABS361_17810).
2-Phospho-D-glycerate <=> 3-Phospho-D-glycerate (R01518, EC 5.4.2.11). Catalysed by 2,3-bisphosphoglycerate-dependent phosphoglycerate mutase: ABS361_16470.

## Modules complete in this genome
Betaine biosynthesis, choline => betaine (M00555)
Betaine degradation, bacteria, betaine => pyruvate (M00975)
